Regulon: Potri.003G207200 targets
Species: Populus trichocarpa
Database: PlantRegMap
Method: promoter motif matches that lie in conserved elements or pass the FunTFBS conservation filter

Targets with a functional binding site (FunTFBS) (15):
Potri.017G120700, Potri.019G122800, Potri.006G243300, Potri.010G173500, Potri.015G128300, Potri.T014300, Potri.019G082000, Potri.011G169000, Potri.018G036700, Potri.017G069900, Potri.001G069500, Potri.018G078900, Potri.010G157900, Potri.009G148200, Potri.006G215400

Targets with a motif in a conserved element (144):
Potri.003G179300, Potri.008G189100, Potri.013G066600, Potri.003G163900, Potri.018G039900, Potri.015G053000, Potri.002G169700, Potri.005G077800, Potri.010G167200, Potri.019G100200, Potri.002G255200, Potri.010G185900, Potri.013G040700, Potri.003G071000, Potri.007G121500, Potri.012G092400, Potri.013G056700, Potri.001G138800, Potri.002G048400, Potri.016G098300, Potri.004G003700, Potri.010G126800, Potri.006G024800, Potri.005G183200, Potri.003G089000,
Potri.004G218400, Potri.011G046400, Potri.007G044600, Potri.015G056400, Potri.016G097100, Potri.019G024300, Potri.015G136100, Potri.008G149600, Potri.006G247300, Potri.003G117200, Potri.001G148800, Potri.T128600, Potri.010G176900, Potri.005G112800, Potri.010G041600, Potri.016G106700, Potri.002G173500, Potri.004G033100, Potri.003G122400, Potri.004G112700, Potri.004G003100, Potri.003G210600, Potri.005G228000, Potri.008G190100, Potri.001G413100,
Potri.002G129900, Potri.009G129100, Potri.T128800, Potri.015G104900, Potri.006G088100, Potri.013G152700, Potri.005G255000, Potri.015G021900, Potri.008G071600, Potri.008G116700, Potri.012G118600, Potri.007G089000, Potri.013G085300, Potri.009G056300, Potri.004G117900, Potri.010G144300, Potri.014G085700, Potri.007G068600, Potri.007G127000, Potri.001G018400, Potri.001G103200, Potri.005G009600, Potri.001G152800, Potri.018G091600, Potri.013G100300,
Potri.019G079500, Potri.012G004100, Potri.011G165000, Potri.013G134300, Potri.004G148000, Potri.009G043600, Potri.010G183900, Potri.012G048400, Potri.003G210700, Potri.011G054000, Potri.019G036100, Potri.001G114900, Potri.004G045800, Potri.007G127100, Potri.001G043400, Potri.004G011700, Potri.004G131000, Potri.018G008700, Potri.005G128800, Potri.010G127600, Potri.004G202300, Potri.007G077700, Potri.002G035000, Potri.006G119400, Potri.017G062000,
Potri.002G003800, Potri.015G009100, Potri.010G209900, Potri.004G178900, Potri.018G062200, Potri.006G243500, Potri.009G047700, Potri.015G089000, Potri.T010200, Potri.005G128900, Potri.001G249600, Potri.001G227900, Potri.006G095600, Potri.012G141200, Potri.005G100000, Potri.006G053600, Potri.005G007800, Potri.013G041400, Potri.002G174800, Potri.004G132200, Potri.010G163800, Potri.005G078700, Potri.015G110200, Potri.009G070400, Potri.017G149000,
Potri.008G081600, Potri.008G193400, Potri.014G060400, Potri.005G204300, Potri.019G083600, Potri.T161300, Potri.015G111400, Potri.006G109500, Potri.012G138200, Potri.008G106100, Potri.007G070500, Potri.001G056900, Potri.T104000, Potri.010G012400, Potri.008G051800, Potri.006G262900, Potri.002G049400, Potri.018G052600, Potri.006G129800
